A KEGG organism pathway
Organism: Dehalobacter restrictus (Prokaryotes > Bacteria > Clostridia > Dehalobacter)
Projected from a reference pathway through KEGG orthologs, so not all of it need apply to this organism.

[Genes]
DEHRE_11905: 5-formyltetrahydrofolate cyclo-ligase [K01934; EC 6.3.3.2]
DEHRE_02405: dihydrofolate reductase [K00287; EC 1.5.1.3]
glyA (DEHRE_14260): serine hydroxymethyltransferase [K00600; EC 2.1.2.1]
DEHRE_12350: 5-methyltetrahydrofolate--homocysteine methyltransferase [K00548; EC 2.1.1.13]

Name of this pathway: Folate transport and metabolism - Dehalobacter restrictus
KEGG pathway drs04981
Class: Organismal Systems > Digestive system
